Organism: Flavobacterium hydrocarbonoxydans. Proteins placed by automatic annotation (unreviewed entries).

Member: UDP-glucose--hexose-1-phosphate uridylyltransferase (EC 2.7.7.12). Genes: GON26_06000 (A0A6I4NHF9)
  alpha-D-galactose 1-phosphate + UDP-alpha-D-glucose = alpha-D-glucose 1-phosphate + UDP-alpha-D-galactose [RHEA:13989]
Member: UDP-glucose 4-epimerase (EC 5.1.3.2). Genes: galE (GON26_13160, A0A6I4NMG2)
  UDP-alpha-D-glucose = UDP-alpha-D-galactose [RHEA:22168]

Pathway: galactose metabolism (carbohydrate metabolism) in Flavobacterium hydrocarbonoxydans.
